Clusters of the STRING functional association network
Organism: Cavia porcellus
Each line gives the genes, then the name.

LOC100723623, ANXA7, H0V1T2_CAVPO, FER1L5, Anxa2, S100A11, MYOF, ANXA13, DYSF, KALRN, ANXA3, TRIM50, ANXA1, CD248, TRIM72, ANXA11, ANXA6, ANXA5, ENSCPOP00000024611, ANXA4, ENSCPOP00000029877, S100a10, ANXA9, RASD2 -> Mixed, incl. Calcium/phospholipid-binding, and Ferlin A-domain
LOC100723623, ANXA7, H0V1T2_CAVPO, Anxa2, S100A11, MYOF, ANXA13, DYSF, ANXA3, ANXA1, TRIM72, ANXA11, ANXA6, ANXA5, ENSCPOP00000024611, ENSCPOP00000029877, S100a10, ANXA9 -> Calcium/phospholipid-binding, and Ferlin A-domain
ANXA7, H0V1T2_CAVPO, Anxa2, S100A11, ANXA3, ANXA1, ANXA11, ANXA5, ENSCPOP00000024611, ENSCPOP00000029877, S100a10, ANXA9 -> Calcium/phospholipid-binding, and AnxA2-p11 complex
H0V1T2_CAVPO, Anxa2, ANXA1, ENSCPOP00000024611, ENSCPOP00000029877, S100a10 -> AnxA2-p11 complex, and Prolactin secretion
LOC100733317, ANXA10, MATN1, TFF2, REG4 -> Mixed, incl. P-type trefoil, chordata, and Growth plate cartilage morphogenesis
ANGPTL6, SUSD6, GGN, FGFR1OP, CLEC11A -> Mixed, incl. FGFR1 oncogene partner (FOP), N-terminal dimerisation domain, and Fibrinogen, conserved site
VEGFD, KDR, FLT1, PGF, VEGFB, VEGFC -> VEGF ligand-receptor interactions
FBN2, EFEMP1, MATN2, LOC100732666, LPL, LMF2, FBLN5, FBLN2, ANGPTL3, LOXL4, LMF1, CST7, ANGPTL4, FBLN1, LOXL2, ZNF358, MRC2, FGL2, ANGPTL1, C1QL4, LOC100729361, LOXL3, MFAP2, MFAP4, Lox, ADAMTS17, ENSCPOP00000023488, GPIHBP1, LOXL1, ENSCPOP00000030496, ANGPTL8 -> Elastic fibre formation, and Assembly of active LPL and LIPC lipase complexes
FBN2, EFEMP1, MATN2, LOC100732666, FBLN5, FBLN2, LOXL4, CST7, FBLN1, LOXL2, ZNF358, MRC2, FGL2, C1QL4, LOC100729361, LOXL3, MFAP2, MFAP4, Lox, ADAMTS17, ENSCPOP00000023488, LOXL1, ENSCPOP00000030496 -> Elastic fibre formation, and Matrilin complex
FBN2, EFEMP1, LOC100732666, FBLN5, FBLN2, LOXL4, FBLN1, LOXL2, C1QL4, LOC100729361, LOXL3, MFAP2, MFAP4, Lox, ADAMTS17, ENSCPOP00000023488, LOXL1, ENSCPOP00000030496 -> Elastic fibre formation
LOC100732666, FBLN5, LOXL4, LOXL2, LOC100729361, LOXL3, MFAP2, Lox, ENSCPOP00000023488, LOXL1, ENSCPOP00000030496 -> Lysyl oxidase, and Microfibril-associated glycoprotein
FBLN5, MFAP2, Lox, LOXL1, ENSCPOP00000030496 -> Lysyl oxidase , and ShKT domain
LPL, ANGPTL3, ANGPTL4, GPIHBP1, ANGPTL8 -> Assembly of active LPL and LIPC lipase complexes
PCDH8, INSYN2A, EPYC, MATN4, CNMD -> Mixed, incl. FAM196 family, and Chondromodulin/Tenomodulin
CYYR1, SPARCL1, RASIP1, HECA, SELP, ADGRL4, PECAM1, SELE, GLG1, CD34, CLEC14A, CD93, H0WC94_CAVPO, Egfl7, SNX20, PTPRB, SELL, SOX18, Selplg, CDH5, MYCT1, Emcn -> Mixed, incl. Selectin superfamily, and Glomerular endothelium development
CYYR1, SPARCL1, RASIP1, ADGRL4, PECAM1, CLEC14A, CD93, H0WC94_CAVPO, Egfl7, PTPRB, SOX18, CDH5, MYCT1, Emcn -> Mixed, incl. GAIN domain, N-terminal, and Lymphangiogenesis
PECAM1, CD93, H0WC94_CAVPO, PTPRB, CDH5 -> Mixed, incl. IL-40-like, Ig domain, and PTPRJ, transmembrane domain
CYYR1, SPARCL1, RASIP1, CLEC14A, Egfl7, SOX18 -> Mixed, incl. Sox 17/18 central domain, and Osteonectin-like, conserved site
SELP, SELE, GLG1, CD34, SELL, Selplg -> Selectin superfamily, and CD34/Podocalyxin
FNDC3A, LOC100723042-2, LOC100723042, TRIM65, FBLN7, OR51E2, CDKL2 -> Mixed, incl. Positive regulation of renin secretion into blood stream, and Regulation of gap junction activity
TMC6, TMC8, CCDC102A, LAYN, ENSCPOP00000029057 -> TMC domain, and Synaptogyrin
FLT3, KIT, CSF1R, FLT3LG, Csf1, KITLG, IL34 -> Mixed, incl. CSF1-CSF1R complex, and Melanocyte migration
COL17A1, ICAM5, ITGA10, VTN, ITGA3, LAMB3, LAMC3, DST, CD151, LAMA4, VCAM1, ITGA2B, ITGA7, ITGAL, LAMA3, ITGA5, LAMC1, LAMC2, ITGB8, ITGA4, LAMA5, ITGB5, LAMB2, FLNB, COL4A2, Itgb3, TNN, THY1, FN1, ITGA11, LAMA1, ITGA1, LAMA2, ITGA9, COL4A6, COL4A5, ITGAV, LOC100735416, ITGAE, ITGA2, COL4A1, ITGB2, ITGB6, TSPAN11, LAMB1, ITGAD, PLEC, ICAM2, ITGAM, ITGB7, ITGA6, ITGB4, Madcam1, FLNC, ITGB1 -> Integrin, and Laminin interactions
ICAM5, ITGA10, VTN, LAMB3, LAMC3, LAMA4, VCAM1, ITGA2B, ITGA7, ITGAL, LAMA3, ITGA5, LAMC1, LAMC2, ITGB8, ITGA4, LAMA5, ITGB5, LAMB2, FLNB, COL4A2, Itgb3, TNN, THY1, FN1, ITGA11, LAMA1, ITGA1, LAMA2, ITGA9, COL4A6, COL4A5, ITGAV, LOC100735416, ITGAE, ITGA2, COL4A1, ITGB2, ITGB6, LAMB1, ITGAD, ICAM2, ITGAM, ITGB7, ITGA6, Madcam1, FLNC, ITGB1 -> Integrin domain superfamily, and Laminin interactions
ITGA10, VTN, LAMB3, LAMC3, LAMA4, ITGA2B, ITGA7, LAMA3, ITGA5, LAMC1, LAMC2, ITGB8, LAMA5, ITGB5, LAMB2, FLNB, COL4A2, Itgb3, TNN, FN1, ITGA11, LAMA1, ITGA1, LAMA2, COL4A6, COL4A5, ITGAV, ITGA2, COL4A1, ITGB6, LAMB1, ITGA6, FLNC, ITGB1 -> Laminin interactions, and Integrin domain superfamily
ITGA10, VTN, LAMB3, LAMC3, LAMA4, ITGA2B, ITGA7, LAMA3, ITGA5, LAMC1, LAMC2, ITGB8, LAMA5, ITGB5, LAMB2, FLNB, Itgb3, TNN, FN1, ITGA11, LAMA1, LAMA2, ITGAV, ITGA2, ITGB6, LAMB1, ITGA6, FLNC, ITGB1 -> Laminin interactions, and Integrin domain superfamily
LAMB3, LAMA4, LAMA3, LAMC1, LAMC2, LAMA5, LAMA1, ITGA2, LAMB1, ITGA6, ITGB1 -> Laminin complex, and Integrin alpha2-beta1 complex
LAMC1, LAMA5, LAMA1, ITGA2, ITGA6, ITGB1 -> Laminin B domain, and Integrin alpha2-beta1 complex
LAMB3, LAMA4, LAMA3, LAMC2, LAMB1 -> laminin-5 complex, and Laminin IV type B
VTN, ITGA2B, ITGA5, ITGB8, ITGB5, FLNB, Itgb3, FN1, ITGA11, ITGAV, ITGB6, FLNC -> Integrin domain superfamily, and Filamin family
VTN, ITGA2B, ITGA5, ITGB5, Itgb3, FN1, ITGAV -> Syndecan interactions, and Integrin alpha5-beta1 complex
ITGB8, FLNB, ITGA11, ITGB6, FLNC -> Filamin family, and Langerhans cell differentiation
COL4A2, ITGA1, COL4A6, COL4A5, COL4A1 -> Collagen IV, non-collagenous
VCAM1, ITGAL, ITGA4, ITGA9, ITGAE, ITGB2, ICAM2, ITGAM, ITGB7, Madcam1 -> Integrin domain superfamily, and Intercellular adhesion molecule/vascular cell adhesion molecule
VCAM1, ITGA4, ITGA9, ITGB7, Madcam1 -> Integrin alpha4-beta7 complex, and Immunoglobulin C2-set domain
COL17A1, ITGA3, DST, CD151, PLEC, ITGB4 -> Type I hemidesmosome assembly
MATN3, THBS4, THBS2, COMP, THBS3, CD36 -> TSP type-3 repeat, and Short-chain fatty acid transport
SNED1, FREM2, ITGA8, FREM1, CCDC80, VIT, FRAS1, Treml4, ENSCPOP00000025409, NPNT, FREM3 -> Mixed, incl. CSPG repeat, and Pilomotor reflex
FREM2, ITGA8, FREM1, FRAS1, NPNT -> CSPG repeat, and Pilomotor reflex
ANGPT1, TIE1, H0VFH9_CAVPO, TEK, ANGPT2 -> Tie signaling pathway, and Branching involved in lymph vessel morphogenesis
